Glycolysis

Organism: Bos taurus
Source: Reactome R-BTA-70171; GO: canonical glycolysis (GO:0061621)

Inferred computationally, by protein orthology, from the curated human pathway; names of forms and residue numbers follow that pathway's proteins.

Part of: Glucose metabolism
Child pathways:
- Regulation of glycolysis by fructose 2,6-bisphosphate metabolism
- Regulation of Glucokinase by Glucokinase Regulatory Protein

References, PMID: 16051738

Steps in order:

Step 1. ADPGK:Mg2+ phosphorylates Glc to G6P
Inputs: Glc + ADP
Outputs: G6P + AMP + H+
Location: cytosol
Enzyme or catalyst: ADPGK:Mg2+ [endoplasmic reticulum membrane], ADP-specific glucokinase activity (active unit: ADPGK) (EC 2.7.1.147)
Where:
  Glc = D-glucopyranose
  G6P = alpha-D-glucose 6-phosphate(2-)
  ADPGK:Mg2+ = complex of ADPGK, Mg2+
References, PMID: 23168256, 22219026
Leads to: step 3

Step 2. HK1,2,3,GCK,HKDC1 phosphorylate Glc to form G6P
Inputs: Glc + ATP
Outputs: ADP + G6P + H+
Location: cytosol
Enzyme or catalyst: GCK, HK1, HK2, HK3, glucokinase activity (active unit: GCK, HK1, HK2, HK3) (EC 2.7.1.2)
Where:
  GCK, HK1, HK2, HK3 = any of GCK, HK1, HK2, HK3, HKDC1
References, PMID: 8325892, 34782236, 1871135, 8786021, 7150652, 9493266, 25648650, 30517626, 11780755
Leads to: step 4, step 3
Leads on, in another pathway, to: G6PD multimers dehydrogenate G6P (in TP53 Regulates Metabolic Genes)

Step 3. GPI dimer isomerizes G6P
Inputs: G6P
Outputs: Fru(6)P
Location: cytosol
Enzyme or catalyst: GPI dimer, glucose-6-phosphate isomerase activity (active unit: GPI) (EC 5.3.1.9)
Where:
  Fru(6)P = beta-D-fructofuranose 6-phosphate(2-)
  GPI dimer = complex of 2 GPI
References, PMID: 7989588, 13538944, 11371164
Leads to: step 6
Leads on, in another pathway, to: GFPT1,2 transfer an amino group from L-Gln to F6P to form GlcN6P (in Synthesis of UDP-N-acetyl-glucosamine); TALDO1 transforms Fru(6)P and E4P to sedoheptulose 7-phosphate and GA3P (in Pentose phosphate pathway); TKT dimer transfers two-carbon ketol group onto GA3P (in Pentose phosphate pathway); PFKFKB dimer phosphorylates Fru(6)P (in Regulation of glycolysis by fructose 2,6-bisphosphate metabolism); MPI isomerises Fru6P to Man6P (in Synthesis of GDP-mannose)

Step 4. PGM2L1:Mg2+ phosphorylates G6P to G1,6BP
Inputs: 1,3BPG + G6P
Outputs: G1,6BP + 3PG + H+
Location: cytosol
Enzyme or catalyst: PGM2L1:Mg2+, glucose-1,6-bisphosphate synthase activity (active unit: PGM2L1) (EC 2.7.1.106)
Where:
  1,3BPG = 3-phosphonato-D-glyceroyl phosphate(4-)
  G1,6BP = alpha-D-glucose 1,6-bisphosphate(4-)
  3PG = 3-phosphonato-D-glycerate(3-)
  PGM2L1:Mg2+ = complex of PGM2L1, Mg2+
References, PMID: 17804405, 18927083
Follows, from another pathway: GPI dimer isomerizes Fru(6)P to G6P (in TP53 Regulates Metabolic Genes)
Leads to: step 11

Step 5. GNPDA1,2 hexamers deaminate GlcN6P to Fru(6)P
Inputs: H2O + GlcN6P
Outputs: Fru(6)P + NH4+
Location: cytosol
Enzyme or catalyst: GNPDA1,2 hexamers, glucosamine-6-phosphate deaminase activity (active unit: GNPDA1,2 monomers) (EC 3.5.99.6)
Where:
  GlcN6P = alpha-D-glucosamine 6-phosphate(1-)
  GNPDA1,2 hexamers = any of GNPDA1 hexamer, GNPDA2 hexamer
  GNPDA1 hexamer = complex of 6 GNPDA1
  GNPDA2 hexamer = complex of 6 GNPDA2
References, PMID: 12616532, 9438414, 12965206
Follows, from another pathway: AMDHD2 hydrolyses GlcNGc-6-P to GlcN6P and CCA (in Synthesis of UDP-N-acetyl-glucosamine); GFPT1,2 transfer an amino group from L-Gln to F6P to form GlcN6P (in Synthesis of UDP-N-acetyl-glucosamine)
Leads to: step 6

Step 6. PFK tetramer phosphorylates Fru(6)P
Inputs: Fru(6)P + ATP
Outputs: ADP + F1,6PP + H+
Location: cytosol
Enzyme or catalyst: PFK tetramer, 6-phosphofructokinase activity (active unit: PFK monomer) (EC 2.7.1.11)
Positive regulators: AMP | D-Fructose 2,6-bisphosphate | ADP
Negative regulators: ATP | Citrate
Where:
  F1,6PP = beta-D-fructofuranose 1,6-bisphosphate(4-)
  PFK tetramer = any of phosphofructokinase, L4 complex, phosphofructokinase, M4 complex, phosphofructokinase, P4 complex
  phosphofructokinase, L4 complex = complex of 4 PFKL
  phosphofructokinase, M4 complex = complex of 4 PFKM
  phosphofructokinase, P4 complex = complex of 4 PFKP
  D-Fructose 2,6-bisphosphate = beta-D-fructofuranose 2,6-bisphosphate(4-)
References, PMID: 6451249, 6444721, 8117307, 2960695, 7825568
Leads to: step 7

Step 7. Aldolase tetramer cleaves F1,6PP
Inputs: F1,6PP
Outputs: DHAP + GA3P
Location: cytosol
Enzyme or catalyst: aldolase tetramer, fructose-bisphosphate aldolase activity (active unit: aldolase monomer) (EC 4.1.2.13)
Where:
  DHAP = glycerone phosphate(2-)
  GA3P = D-glyceraldehyde 3-phosphate(2-)
  aldolase tetramer = any of fructose-bisphosphate aldolase A, class I holoenzyme, ALDOB tetramer, fructose-bisphosphate aldolase C, class I holoenzyme
  fructose-bisphosphate aldolase A, class I holoenzyme = complex of 4 ALDOA
  ALDOB tetramer = complex of 4 ALDOB
  fructose-bisphosphate aldolase C, class I holoenzyme = complex of 4 ALDOC(1-364)
References, PMID: 3355497, 7717389, 6696436
Leads to: step 8

Step 8. TPI1 dimer isomerizes DHAP to GA3P
Inputs: DHAP
Outputs: GA3P
Location: cytosol
Enzyme or catalyst: TPI1 dimer, triose-phosphate isomerase activity (active unit: TPI1) (EC 5.3.1.1)
Where:
  TPI1 dimer = complex of 2 TPI1
References, PMID: 6434534, 16511037
Follows, from another pathway: ALDOB tetramer cleaves Fru-1-P to GA and DHAP (in Fructose catabolism)
Leads to: step 9
Leads on, in another pathway, to: TKT dimer transfers two-carbon ketol group onto GA3P (in Pentose phosphate pathway)

Step 9. GADPH tetramer dehydrogenates GA3P
Inputs: Pi + GA3P + NAD
Outputs: 1,3BPG + H+ + NADH
Location: cytosol
Enzyme or catalyst: GAPDH tetramers, glyceraldehyde-3-phosphate dehydrogenase (NAD+) (phosphorylating) activity (active unit: GAPDH monomers) (EC 1.2.1.12)
Where:
  GAPDH tetramers = any of glyceraldehyde-3-phosphate dehydrogenase tetramer, glyceraldehyde-3-phosphate dehydrogenase, testis-specific, tetramer
  glyceraldehyde-3-phosphate dehydrogenase tetramer = complex of 4 GAPDH
  glyceraldehyde-3-phosphate dehydrogenase, testis-specific, tetramer = complex of 4 GAPDHS
References, PMID: 7144574, 3170585, 10714828, 183598, 2793178, 18910716, 18910717
Follows, from another pathway: ATP + D-glyceraldehyde => ADP + D-glyceraldehyde 3-phosphate (in Fructose catabolism)
Leads to: step 14, step 10
Leads on, in another pathway, to: MDH1 reduces OA (in Malate-aspartate shuttle)

Step 10. PGK complexes dephosphorylate 1,3BPG
Inputs: 1,3BPG + ADP
Outputs: 3PG + ATP
Location: cytosol
Enzyme or catalyst: PGK1 complex, phosphoglycerate kinase activity (active unit: PGK1) (EC 2.7.2.3)
Where:
  PGK1 complex = complex of PGK1, Mg2+
References, PMID: 1278465, 3453121, 6771269, 7391027, 5009693
Leads to: step 11

Step 11. PGAM dimers isomerise 3PG to 2PG
Inputs: 3PG
Outputs: 2PG
Location: cytosol
Enzyme or catalyst: PGAM dimers, phosphoglycerate mutase activity (active unit: PGAM monomers) (EC 5.4.2.11, 5.4.2.12)
Where:
  2PG = 2-phosphonato-D-glycerate(3-)
  PGAM dimers = any of phosphoglycerate mutase 1 dimer, phosphoglycerate mutase 2 dimer
  phosphoglycerate mutase 1 dimer = complex of 2 PGAM1
  phosphoglycerate mutase 2 dimer = complex of 2 PGAM2
References, PMID: 15710582, 4827367, 8447317, 2846554
Leads to: step 12

Step 12. Enolase dimers dehydrates 2PG
Inputs: 2PG
Outputs: PEP + H2O
Location: cytosol
Enzyme or catalyst: enolase dimer, phosphopyruvate hydratase activity (active unit: ENO monomers) (EC 4.2.1.11)
Where:
  PEP = phosphonatoenolpyruvate
  enolase dimer = any of enolase 1 dimer, (alpha), enolase 2 dimer, (gamma, neuronal), enolase 3 dimer, (beta, muscle), enolase 4 dimer
  enolase 1 dimer, (alpha) = complex of 2 ENO1, Mg2+
  enolase 2 dimer, (gamma, neuronal) = complex of Mg2+, 2 ENO2
  enolase 3 dimer, (beta, muscle) = complex of 2 ENO3, Mg2+
  enolase 4 dimer = complex of 2 ENO4, Mg2+
References, PMID: 11506403, 3529090, 23446454, 4413246, 2462567, 3208766
Leads to: step 13

Step 13. Pyruvate kinase dephosphorylates PEP to PYR
Inputs: ADP + PEP + H+
Outputs: ATP + PYR
Location: cytosol
Enzyme or catalyst: pyruvate kinase tetramer, pyruvate kinase activity (active unit: pyruvate kinase monomer) (EC 2.7.1.40)
Positive regulators: F1,6PP
Negative regulators: PolyUb-PKM-1 | cAMP | ATP [nucleoplasm] | Ac-CoA
Where:
  PYR = pyruvate
  pyruvate kinase tetramer = any of pyruvate kinase M1 complex, pyruvate kinase L complex
  pyruvate kinase M1 complex = complex of K+, 4 PKM-1, Mg2+
  pyruvate kinase L complex = complex of K+, 4 PKLR-2, Mg2+
  PolyUb-PKM-1: with ubiquitinylated lysine
  cAMP = 3',5'-cyclic AMP(1-)
  Ac-CoA = acetyl-CoA(4-)
References, PMID: 15982340, 34383978, 11960989, 2040271, 3126495, 15996096, 18191611, 1896471
Leads on, in another pathway, to: LDH tetramer reduces PYR to LACT (in Pyruvate metabolism); VDAC1 transports PYR from cytosol to mitochondrial intermembrane space (in Pyruvate metabolism)

Step 14. BPGM dimer isomerises 1,3BPG to 2,3BPG
Inputs: 1,3BPG
Outputs: 2,3BPG + H+
Location: cytosol
Enzyme or catalyst: BPGM dimer, bisphosphoglycerate mutase activity (active unit: BPGM) (EC 5.4.2.4)
Where:
  2,3BPG = 2,3-bisphosphonato-D-glycerate(5-)
  BPGM dimer = complex of 2 BPGM
References, PMID: 4555506, 5687724
Follows, from another pathway: PGK complexes (PGK1,2) phosphorylate 3PG to form 1,3BPG (in Gluconeogenesis)

Members (sub-pathways included) (33): A0A3Q1M7S4, ADPGK, ALDOA, ALDOB, ALDOC, BPGM, ENO1, ENO2, ENO3, ENO4, GAPDH, GAPDHS, GCK, GNPDA1, GNPDA2, GPI, HK1, HK2, HK3, HKDC1, PFKFB1, PFKFB2, PFKFB4, PFKL, PFKM, PFKP, PGAM1, PGAM2, PGK1, PGM2L1, PKLR, PKM, TPI1